# mTOR signaling pathway - Bufo bufo (common toad)
KEGG pathway bbuf04150
Organism: Bufo bufo (common toad) (Eukaryotes > Animals > Amphibians > Anura)
Projected from a reference pathway through KEGG orthologs, so not all of it need apply to this organism.
Class: Environmental Information Processing > Signal transduction

The mammalian (mechanistic) target of rapamycin (mTOR) is a highly conserved serine/threonine protein kinase, which exists in two complexes termed mTOR complex 1 (mTORC1) and 2 (mTORC2). mTORC1 contains mTOR, Raptor, PRAS40, Deptor, mLST8, Tel2 and Tti1. mTORC1 is activated by the presence of growth factors, amino acids, energy status, stress and oxygen levels to regulate several biological processes, including lipid metabolism, autophagy, protein synthesis and ribosome biogenesis. On the other hand, mTORC2, which consists of mTOR, mSin1, Rictor, Protor, Deptor, mLST8, Tel2 and Tti1, responds to growth factors and controls cytoskeletal organization, metabolism and survival.

Interactions and regulation (reference wiring, genes placed by orthology)
  Key: -> activation, -| inhibition, => induced expression, =| repressed expression, --- binding, -+- dissociation, ..> indirect effect, -/- lost interaction, ... state change.
  L-Leucine -| SESN2
  SESN2 -| MIOS group (MIOS, SEH1L, WDR24, WDR59, SEC13)
  MIOS group -| DEPDC5 group (DEPDC5, NPRL2, NPRL3, 120985534 [NPRL2])
  DEPDC5 group -| 120977225 [RRAGA_B]
  120977225 [RRAGA_B] --- RRAGC/RRAGD
  L-Arginine -| CASTOR1
  CASTOR1 -| MIOS group
  CASTOR1 --- CASTOR2
  SLC7A5 --- SLC3A2
  AMP -> PRKAA1/PRKAA2
  PRKAA1/PRKAA2 -> the complex of TSC1/TSC2 + TBC1D7 (phosphorylation)
  PRKAA1/PRKAA2 -| MTOR/121004454 [MTOR] (phosphorylation)
  the complex of TSC1/TSC2 + TBC1D7 -| RHEB
  RHEB -> MTOR/121004454 [MTOR]
  MTOR/121004454 [MTOR] --- MLST8; TELO2; RPTOR; TTI1
  MTOR/121004454 [MTOR] -> CLIP1; GRB10; LPIN1/LPIN2/121003249 [LPIN]; RPS6KB1/RPS6KB2 (phosphorylation)
  MTOR/121004454 [MTOR] -| ULK1/ULK2 (phosphorylation)
  TELO2 --- TTI1
  RPS6KB1/RPS6KB2 -> EIF4B; RPS6 (phosphorylation)
  the complex of STK11 + STRADA/STRADB + CAB39L/120997651 [CAB39]/120984655 [CAB39] -> PRKAA1/PRKAA2 (phosphorylation)
  SLC38A9 -> LAMTOR1 group (LAMTOR1, LAMTOR2, LAMTOR3, LAMTOR4, LAMTOR5)
  LAMTOR1 group -> the complex of 120977225 [RRAGA_B] + RRAGC/RRAGD
  the complex of 120977225 [RRAGA_B] + RRAGC/RRAGD -> MTOR/121004454 [MTOR]
  ATP6V1A group (ATP6V1A, ATP6V1B1, ATP6V1B2, ATP6V1C2, ATP6V1C1, ATP6V1D, ATP6V1E1, ATP6V1F, ATP6V1G2, ATP6V1G1, ATP6V1G3, ATP6V1H, 120982091 [ATPeV1A]) -> LAMTOR1 group
  FNIP1/FNIP2 --- FLCN
  the complex of FLCN + FNIP1/FNIP2 -> the complex of 120977225 [RRAGA_B] + RRAGC/RRAGD
  SKP2 -| 120977225 [RRAGA_B] (ubiquitination)
  RNF152 -| 120977225 [RRAGA_B] (ubiquitination)
  WNT1 group (WNT1, WNT2, WNT2B, WNT3A, WNT3, WNT4, WNT5A, WNT5B, WNT6, WNT7B, WNT8B, WNT8A, WNT9A, WNT9B, WNT10A, WNT10B, WNT11, WNT16, 120977292 [WNT7], 120979189 [WNT7], 120977092 [WNT11]) -> the complex of FZD7 group (FZD7, FZD1, FZD2, FZD3, FZD4, FZD5, FZD8, FZD6, FZD9, FZD10) + LRP6/LRP5
  the complex of FZD7 group + LRP6/LRP5 -> DVL1/DVL3/DVL2
  DVL1/DVL3/DVL2 -| GSK3B
  GSK3B -> the complex of TSC1/TSC2 + TBC1D7 (phosphorylation)
  120977834 [TNF] -> TNFRSF1A
  TNFRSF1A -> IKBKB
  IKBKB -| the complex of TSC1/TSC2 + TBC1D7 (phosphorylation)
  FZD7 group --- LRP6/LRP5
  DDIT4 -> the complex of TSC1/TSC2 + TBC1D7
  PTEN -| Phosphatidylinositol-3,4,5-trisphosphate (phosphorylation)
  Phosphatidylinositol-3,4,5-trisphosphate -> PDPK1
  PDPK1 -> AKT1/AKT2 (phosphorylation)
  AKT1/AKT2 -> CHUK
  AKT1/AKT2 -| AKT1S1; the complex of TSC1/TSC2 + TBC1D7 (phosphorylation)
  AKT1S1 -| RPTOR; MTOR/121004454 [MTOR]
  CHUK -> MTOR/121004454 [MTOR] (phosphorylation)
  MTOR/121004454 [MTOR] --- RICTOR
  MTOR/121004454 [MTOR] -> RHOA/RHOC/121009570 [RHOA]; PRKCA/PRKCB/PRKCG; SGK1 (phosphorylation)
  RICTOR --- MAPKAP1; PRR5L/PRR5
  IGF1/INS -> IGF1R/INSR
  IGF1R/INSR -> GRB2; IRS1/120986661 [IRS1]
  GRB2 -> SOS1/SOS2
  SOS1/SOS2 -> HRAS group (HRAS, KRAS, NRAS, 121001799 [KRAS])
  HRAS group -> BRAF/RAF1
  BRAF/RAF1 -> MAP2K1/MAP2K2 (phosphorylation)
  MAP2K1/MAP2K2 -> MAPK1 (phosphorylation)
  MAPK1 -> RPS6KA6/RPS6KA3/RPS6KA1 (phosphorylation)
  MAPK1 -| the complex of TSC1/TSC2 + TBC1D7 (phosphorylation)
  RPS6KA6/RPS6KA3/RPS6KA1 -| the complex of TSC1/TSC2 + TBC1D7 (phosphorylation)
  IRS1/120986661 [IRS1] -> PIK3CB group (PIK3CB, PIK3CA, PIK3CD, PIK3R2, PIK3R1, PIK3R3) (phosphorylation)
  PIK3CB group -> Phosphatidylinositol-3,4,5-trisphosphate
  PIK3CB group -> MTOR/121004454 [MTOR] (phosphorylation)
  GRB10 -| IGF1R/INSR
  RPS6KB1/RPS6KB2 -| IRS1/120986661 [IRS1] (phosphorylation)

Genes
  SLC7A5 (120980566): large neutral amino acids transporter small subunit 1 [K13780]
  SLC3A2 (120981108): 4F2 cell-surface antigen heavy chain [K06519]
  SLC38A9 (120992100): sodium-coupled neutral amino acid transporter 9 [K14995]
  120982091: V-type proton ATPase catalytic subunit A-like [K02145; EC 7.1.2.2]
  ATP6V1A (120994374): V-type proton ATPase catalytic subunit A [K02145; EC 7.1.2.2]
  ATP6V1B1 (120990507): V-type proton ATPase subunit B, kidney isoform [K02147]
  ATP6V1B2 (120986332): V-type proton ATPase subunit B, brain isoform [K02147]
  ATP6V1C2 (120999952): V-type proton ATPase subunit C 2 [K02148]
  ATP6V1C1 (121001263): V-type proton ATPase subunit C 1 [K02148]
  ATP6V1D (120981701): V-type proton ATPase subunit D [K02149]
  ATP6V1E1 (121004558): V-type proton ATPase subunit E 1 [K02150]
  ATP6V1F (120985284): V-type proton ATPase subunit F [K02151]
  ATP6V1G2 (120977241): V-type proton ATPase subunit G 2 [K02152]
  ATP6V1G1 (120977308): V-type proton ATPase subunit G 1 [K02152]
  ATP6V1G3 (120978869): V-type proton ATPase subunit G 3 [K02152]
  ATP6V1H (121001832): V-type proton ATPase subunit H isoform X1 [K02144]
  LAMTOR1 (120996594): ragulator complex protein LAMTOR1 [K20397]
  LAMTOR2 (120982187): ragulator complex protein LAMTOR2 [K20398]
  LAMTOR3 (120989848): ragulator complex protein LAMTOR3 [K04370]
  LAMTOR4 (120986532): ragulator complex protein LAMTOR4 [K20399]
  LAMTOR5 (120995099): ragulator complex protein LAMTOR5 [K16344]
  FLCN (121008262): folliculin [K09594]
  FNIP1 (120977203): folliculin-interacting protein 1 isoform X1 [K20400]
  FNIP2 (120990081): folliculin-interacting protein 2 isoform X1 [K20401]
  120977225: ras-related GTP-binding protein A [K16185]
  RRAGC (120995328): ras-related GTP-binding protein C [K16186]
  RRAGD (120996945): ras-related GTP-binding protein D isoform X1 [K16186]
  SESN2 (120995221): sestrin-2 [K20394]
  CASTOR1 (120988915): cytosolic arginine sensor for mTORC1 subunit 1 [K23080]
  CASTOR2 (120995556): cytosolic arginine sensor for mTORC1 subunit 2 [K23081]
  MIOS (121000661): GATOR complex protein MIOS [K20407]
  SEH1L (121001627): nucleoporin SEH1 isoform X1 [K14299]
  WDR24 (121008181): GATOR complex protein WDR24 [K20408]
  WDR59 (120980469): GATOR complex protein WDR59 [K20409]
  SEC13 (120979564): protein SEC13 homolog [K14004]
  DEPDC5 (120988762): GATOR complex protein DEPDC5 isoform X1 [K20404]
  120985534: GATOR complex protein NPRL2 [K20405]
  NPRL2 (120978634): GATOR complex protein NPRL2 [K20405]
  NPRL3 (121007648): GATOR complex protein NPRL3 isoform X1 [K20406]
  SKP2 (120992178): S-phase kinase-associated protein 2 [K03875]
  RNF152 (121001616): E3 ubiquitin-protein ligase RNF152 [K15705; EC 2.3.2.27]
  RPTOR (121006133): regulatory-associated protein of mTOR [K07204]
  AKT1S1 (121002400): proline-rich AKT1 substrate 1 [K16184]
  MTOR (120999412): serine/threonine-protein kinase mTOR isoform X1 [K07203; EC 2.7.11.1]
  121004454: serine/threonine-protein kinase mTOR-like [K07203; EC 2.7.11.1]
  MLST8 (121007705): target of rapamycin complex subunit LST8 isoform X1 [K08266]
  TELO2 (121008999): telomere length regulation protein TEL2 homolog [K11137]
  TTI1 (121004691): TELO2-interacting protein 1 homolog [K20403]
  CLIP1 (120988596): CAP-Gly domain-containing linker protein 1 isoform X1 [K10421]
  GRB10 (121000774): growth factor receptor-bound protein 10 isoform X1 [K20064]
  LPIN1 (120997291): phosphatidate phosphatase LPIN1 isoform X1 [K15728; EC 3.1.3.4]
  LPIN2 (121002766): phosphatidate phosphatase LPIN2 isoform X1 [K15728; EC 3.1.3.4]
  121003249: phosphatidate phosphatase LPIN3-like isoform X1 [K15728; EC 3.1.3.4]
  ULK1 (120988658): serine/threonine-protein kinase ULK1 [K21357; EC 2.7.11.1]
  ULK2 (120995463): serine/threonine-protein kinase ULK2 isoform X1 [K08269; EC 2.7.11.1]
  120989680: eukaryotic translation initiation factor 4E type 2-like [K03259]
  EIF4E (120989830): eukaryotic translation initiation factor 4E isoform X1 [K03259]
  EIF4E2 (120998007): eukaryotic translation initiation factor 4E type 2 [K03259]
  EIF4E1B (120981521): eukaryotic translation initiation factor 4E type 1B [K03259]
  120986578: eukaryotic translation initiation factor 4E type 2-like [K03259]
  RPS6KB1 (120995444): ribosomal protein S6 kinase beta-1 [K04688; EC 2.7.11.1]
  RPS6KB2 (121003072): ribosomal protein S6 kinase beta-2 [K04688; EC 2.7.11.1]
  EIF4B (120996084): eukaryotic translation initiation factor 4B isoform X1 [K03258]
  RPS6 (120989249): 40S ribosomal protein S6 [K02991]
  STRADA (121006001): STE20-related kinase adapter protein alpha isoform X1 [K08271]
  STRADB (121008495): STE20-related kinase adapter protein beta [K17532]
  STK11 (120989457): serine/threonine-protein kinase STK11 [K07298; EC 2.7.11.1]
  120997651: calcium-binding protein 39 [K08272]
  120984655: calcium-binding protein 39-like [K08272]
  CAB39L (120996233): calcium-binding protein 39-like [K08272]
  PRKAA1 (120992156): 5'-AMP-activated protein kinase catalytic subunit alpha-1 [K07198; EC 2.7.11.31]
  PRKAA2 (120978491): 5'-AMP-activated protein kinase catalytic subunit alpha-2 [K07198; EC 2.7.11.31]
  TSC1 (121009179): hamartin [K07206]
  TSC2 (121008869): tuberin isoform X1 [K07207]
  TBC1D7 (121001440): TBC1 domain family member 7 isoform X1 [K20396]
  RHEB (121002681): GTP-binding protein Rheb [K07208]
  DDIT4 (121004823): DNA damage-inducible transcript 4 protein [K08270]
  WNT1 (120993632): proto-oncogene Wnt-1 [K03209]
  WNT2 (120985636): protein Wnt-2 [K00182]
  WNT2B (120994966): protein Wnt-2b [K00182]
  WNT3A (121000918): protein Wnt-3a isoform X1 [K00312]
  WNT3 (121003955): proto-oncogene Wnt-3 [K00312]
  WNT4 (120998093): protein Wnt-4 [K00408]
  WNT5A (120979057): protein Wnt-5a isoform X1 [K00444]
  WNT5B (121004359): protein Wnt-5b [K00444]
  WNT6 (121007458): protein Wnt-6 isoform X1 [K00445]
  WNT7B (121006222): protein Wnt-7b isoform X1 [K00572]
  120977292: protein Wnt-7a-like isoform X1 [K00572]
  120979189: protein Wnt-7a [K00572]
  WNT8B (121005648): protein Wnt-8b [K00714]
  WNT8A (120979000): protein Wnt-8a [K00714]
  WNT9A (121000915): protein Wnt-9a isoform X1 [K01064]
  WNT9B (121004265): protein Wnt-9b [K01064]
  WNT10A (121008474): protein Wnt-10a [K01357]
  WNT10B (120995956): protein Wnt-10b [K01357]
  120977092: protein Wnt-11b [K01384]
  WNT11 (120996505): protein Wnt-11 [K01384]
  WNT16 (120981837): protein Wnt-16 [K01558]
  FZD7 (121007879): frizzled-7 [K02432]
  FZD1 (121000605): frizzled-1 [K02432]
  FZD2 (121004647): frizzled-2 [K02235]
  FZD3 (120997176): frizzled-3 isoform X1 [K02329]
  FZD4 (120996454): frizzled-4 [K02354]
  FZD5 (121007772): frizzled-5 [K02375]
  FZD8 (121002764): frizzled-8 [K02375]
  FZD6 (121001434): frizzled-6 [K02376]
  FZD9 (120994788): frizzled-9 [K02842]
  FZD10 (120988649): frizzled-10 [K02842]
  LRP6 (121004793): low-density lipoprotein receptor-related protein 6 [K03068]
  LRP5 (120980132): low-density lipoprotein receptor-related protein 5 [K03068]
  DVL1 (120997631): segment polarity protein dishevelled homolog DVL-1 isoform X1 [K02353]
  DVL3 (120998042): segment polarity protein dishevelled homolog DVL-3 isoform X1 [K02353]
  DVL2 (120986709): segment polarity protein dishevelled homolog DVL-2 isoform X1 [K02353]
  GSK3B (120994338): glycogen synthase kinase-3 beta isoform X1 [K03083; EC 2.7.11.26]
  120977834: tumor necrosis factor superfamily, member 2 [K03156]
  TNFRSF1A (121003720): tumor necrosis factor receptor superfamily member 1A [K03158]
  IKBKB (120986314): inhibitor of nuclear factor kappa-B kinase subunit beta [K07209; EC 2.7.11.10]
  INS (120980007): insulin [K04526]
  IGF1 (120979169): insulin-like growth factor I isoform X1 [K05459]
  INSR (120989403): insulin receptor [K04527; EC 2.7.10.1]
  IGF1R (120985975): insulin-like growth factor 1 receptor isoform X1 [K05087; EC 2.7.10.1]
  GRB2 (121003787): growth factor receptor-bound protein 2 isoform X1 [K04364]
  SOS1 (120998761): son of sevenless homolog 1 isoform X1 [K03099]
  SOS2 (120982400): son of sevenless homolog 2 isoform X1 [K03099]
  HRAS (120981053): GTPase HRas isoform X1 [K02833]
  KRAS (121004973): GTPase KRas isoform X1 [K07827]
  121001799: GTPase KRas [K07827]
  NRAS (120994996): GTPase NRas isoform X1 [K07828]
  BRAF (121005721): serine/threonine-protein kinase B-raf isoform X1 [K04365; EC 2.7.11.1]
  RAF1 (120978563): LOW QUALITY PROTEIN: RAF proto-oncogene serine/threonine-protein kinase [K04366; EC 2.7.11.1]
  MAP2K1 (120986019): dual specificity mitogen-activated protein kinase kinase 1 [K04368; EC 2.7.12.2]
  MAP2K2 (120989541): dual specificity mitogen-activated protein kinase kinase 2 [K04369; EC 2.7.12.2]
  MAPK1 (120988704): mitogen-activated protein kinase 1 [K04371; EC 2.7.11.24]
  RPS6KA6 (121009180): ribosomal protein S6 kinase alpha-6 isoform X1 [K04373; EC 2.7.11.1]
  RPS6KA3 (120994838): ribosomal protein S6 kinase alpha-3 [K04373; EC 2.7.11.1]
  RPS6KA1 (120995204): ribosomal protein S6 kinase alpha-1 isoform X1 [K04373; EC 2.7.11.1]
  IRS1 (120997794): insulin receptor substrate 1 [K16172]
  120986661: insulin receptor substrate 1-like [K16172]
  PIK3R2 (120989607): phosphatidylinositol 3-kinase regulatory subunit beta [K02649]
  PIK3R1 (120992399): phosphatidylinositol 3-kinase regulatory subunit alpha isoform X1 [K02649]
  PIK3R3 (120978688): phosphatidylinositol 3-kinase regulatory subunit gamma [K02649]
  PIK3CB (120997646): phosphatidylinositol 4,5-bisphosphate 3-kinase catalytic subunit beta isoform isoform X1 [K00922; EC 2.7.1.153]
  PIK3CA (120997902): phosphatidylinositol 4,5-bisphosphate 3-kinase catalytic subunit alpha isoform [K00922; EC 2.7.1.153]
  PIK3CD (120996957): LOW QUALITY PROTEIN: phosphatidylinositol 4,5-bisphosphate 3-kinase catalytic subunit delta isoform [K00922; EC 2.7.1.153]
  PTEN (121004607): phosphatidylinositol 3,4,5-trisphosphate 3-phosphatase and dual-specificity protein phosphatase PTEN [K01110; EC 3.1.3.16, 3.1.3.48, 3.1.3.67]
  PDPK1 (121007440): 3-phosphoinositide-dependent protein kinase 1 [K06276; EC 2.7.11.1]
  AKT1 (120982548): RAC-alpha serine/threonine-protein kinase isoform X1 [K04456; EC 2.7.11.1]
  AKT2 (121009286): RAC-beta serine/threonine-protein kinase [K04456; EC 2.7.11.1]
  CHUK (121003342): inhibitor of nuclear factor kappa-B kinase subunit alpha [K04467; EC 2.7.11.10]
  MAPKAP1 (121009502): target of rapamycin complex 2 subunit MAPKAP1 [K20410]
  RICTOR (120992166): rapamycin-insensitive companion of mTOR isoform X1 [K08267]
  PRR5L (120980830): proline-rich protein 5-like [K20411]
  PRR5 (121006482): proline-rich protein 5 isoform X1 [K20411]
  RHOA (120979702): transforming protein RhoA [K04513]
  121009570: transforming protein RhoA-like [K04513]
  RHOC (120994972): rho-related GTP-binding protein RhoC [K04513]
  PRKCA (121004965): protein kinase C alpha type isoform X1 [K02677; EC 2.7.11.13]
  PRKCB (121009043): protein kinase C beta type isoform X1 [K19662; EC 2.7.11.13]
  PRKCG (121003127): LOW QUALITY PROTEIN: protein kinase C gamma type [K19663; EC 2.7.11.13]
  SGK1 (120998512): serine/threonine-protein kinase Sgk1 isoform X1 [K13302; EC 2.7.11.1]

Compounds on the reference map, across all species
AMP; L-Arginine; L-Leucine; Phosphatidylinositol-3,4,5-trisphosphate

Related pathways
  Glycerolipid metabolism; MAPK signaling pathway; Autophagy - animal; Regulation of actin cytoskeleton; Insulin signaling pathway
